D-alanine biosynthesis in Spirosoma sordidisoli

Class: Amino-acid biosynthesis. Proteins placed by automatic annotation (unreviewed entries).

Sub-pathway: D-alanine from L-alanine
Step 1 of 1: alanine racemase (EC 5.1.1.1). Genes: EQG79_14015 (A0A4Q2UJN6)
  L-alanine = D-alanine [RHEA:20249]
